L-tryptophan degradation via kynurenine pathway in Ahrensia marina

Class: Amino-acid degradation. Proteins placed by automatic annotation (unreviewed entries).

Sub-pathway: L-kynurenine from L-tryptophan
Step 1 of 2: tryptophan 2,3-dioxygenase (EC 1.13.11.11). Genes: kynA (SU32_05530, A0A0M9GNS6)
  L-tryptophan + O2 = N-formyl-L-kynurenine [RHEA:24536]
